Organism: Beauveria bassiana ARSEF 2860. Proteins placed by automatic annotation (unreviewed entries).

Sub-pathway: S-adenosyl-L-methionine from L-methionine
Step 1 of 1: methionine adenosyltransferase (EC 2.5.1.6). Genes: BBA_00949 (J4WJV4)
  L-methionine + ATP + H2O = S-adenosyl-L-methionine + phosphate + diphosphate [RHEA:21080]

Not placed at a step:
Other members. Genes: BBA_02535 (J5JUV3)

Pathway: S-adenosyl-L-methionine biosynthesis (amino-acid biosynthesis) in Beauveria bassiana ARSEF 2860.
